Formation of biomass in Penicillium rubens
Subsystem of Prubens (Penicillium-GEMs), a genome-scale metabolic model of Penicillium rubens. It holds 10 reactions.
The model file names no subsystems; reactions are grouped by the subsystem or pathway that their identifiers have in BiGG, VMH, KEGG or MetaCyc, so a group may be only a fragment of its pathway.

reaction | equation | compartment | EC | gene rule | PMID
r1453: artificial protein synthesis (included for connectivity) | a glycyl-[tRNAgly] [CCO-CYTOSOL] + an L-alanyl-[tRNAala] [CCO-CYTOSOL] + an L-arginyl-[tRNAarg] [CCO-CYTOSOL] + an L-asparaginyl-[tRNAasn] [CCO-CYTOSOL] + an L-aspartyl-[tRNAAsn] [CCO-CYTOSOL] + an L-cysteinyl-[tRNAcys] [CCO-CYTOSOL] + an L-glutaminyl-[tRNAgln] [CCO-CYTOSOL] + an L-glutamyl-[tRNAGlu] [CCO-CYTOSOL] + an L-histidyl-[tRNAhis] [CCO-CYTOSOL] + an L-isoleucyl-[tRNAile] [CCO-CYTOSOL] + an L-leucyl-[tRNAleu] [CCO-CYTOSOL] + an L-lysyl-[tRNAlys] [CCO-CYTOSOL] + an L-methionyl-[elongator tRNAmet] [CCO-CYTOSOL] + an L-phenylalanyl-[tRNAphe] [CCO-CYTOSOL] + an L-prolyl-[tRNApro] [CCO-CYTOSOL] + an L-seryl-[tRNAser] [CCO-CYTOSOL] + an L-threonyl-[tRNAthr] [CCO-CYTOSOL] + an L-tryptophanyl-[tRNAtrp] [CCO-CYTOSOL] + an L-tyrosyl-[tRNAtyr] [CCO-CYTOSOL] + an L-valyl-[tRNAval] [CCO-CYTOSOL] + an L-asparaginyl-[tRNAasn] [CCO-MIT-LUM] + an L-aspartyl-[tRNAAsn] [CCO-MIT-LUM] + an L-glutaminyl-[tRNAgln] [CCO-MIT-LUM] + an L-glutamyl-[tRNAGlu] [CCO-MIT-LUM] + an L-isoleucyl-[tRNAile] [CCO-MIT-LUM] + an L-methionyl-[elongator tRNAmet] [CCO-MIT-LUM] + an L-threonyl-[tRNAthr] [CCO-MIT-LUM] + an L-tryptophanyl-[tRNAtrp] [CCO-MIT-LUM] + an L-tyrosyl-[tRNAtyr] [CCO-MIT-LUM] + an N-formyl-L-methionyl-[initiator tRNAmet] [CCO-MIT-LUM] -> ARTPROT CCO-CYTOSOL no name [CCO-CYTOSOL] + 20 transfer RNA [CCO-CYTOSOL] + 10 part of biomass [CCO-CYTOSOL] | several | - | - | -
r1456: protein formation (mmol/g) | 0.5349 glycine + 0.6573 L-alanine + 0.478 L-arginine + 0.2907 L-asparagine + 0.4458 L-aspartate + 0.1019 L-cysteine + 0.4781 L-glutamate + 0.3151 L-glutamine + 0.1938 L-histidine + 0.3976 L-isoleucine + 0.7068 L-leucine + 0.3619 L-lysine + 0.1779 L-methionine + 0.3003 L-phenylalanine + 0.4809 L-proline + 0.6583 L-serine + 0.4674 L-threonine + 0.1181 L-tryptophan + 0.2224 L-tyrosine + 0.4857 L-valine -> part of biomass | CCO-CYTOSOL | - | - | -
r1463: biomass formation | 0.04 part of biomass + 0.25 part of biomass + 0.0001 part of biomass + 0.01 part of biomass + 104 H2O + 0.45 part of biomass + 0.08 part of biomass + 0.035 part of biomass -> biomass | CCO-CYTOSOL | - | - | -
r1459: amino acid pool (mmol/g) | 0.25719 glycine + 0.04822 L-2-aminoadipate + 1.0449 L-alanine + 0.20897 L-arginine + 0.27327 L-asparagine + 0.46616 L-aspartate + 0.04019 L-cysteine + 2.0415 L-glutamate + 1.3342 L-glutamine + 0.22504 L-histidine + 0.10448 L-isoleucine + 0.1286 L-leucine + 0.17682 L-lysine + 0.04019 L-methionine + 0.04019 L-phenylalanine + 0.41392 L-proline + 0.37775 L-serine + 0.24916 L-threonine + 0.01607 L-tryptophan + 0.04822 L-tyrosine + 0.1286 L-valine -> part of biomass | CCO-CYTOSOL | - | - | -
r1458: DNA formation (mmol/g) | 0.7844 dAMP + 0.7473 dCMP + 0.7473 dGMP + 0.7844 dTMP -> part of biomass | CCO-CYTOSOL | - | - | -
r1465: cofactor pool | biotin [CCO-CYTOSOL] + CoA [CCO-CYTOSOL] + NADH [CCO-CYTOSOL] + NADPH [CCO-CYTOSOL] + siroheme [CCO-CYTOSOL] + a tetrahydrofolate [CCO-CYTOSOL] + thiamine diphosphate [CCO-CYTOSOL] + FAD [CCO-MIT-LUM] + Folates [CCO-MIT-LUM] + CPD-13734_CCO-MIT-LUM no name [CCO-MIT-LUM] + UBIQUINOL-30_CCO-CYTOSOL [CCO-CYTOSOL] -> part of biomass [CCO-CYTOSOL] | several | - | - | -
r1466: ATP maintenance | 4.14 ATP + 4.14 H2O -> 4.14 ADP + 4.14 phosphate | CCO-CYTOSOL | - | - | -
r1457: RNA formation (mmol/g) | 0.79 AMP + 7.44 ATP + 0.61 CMP + 0.89 GMP + 0.81 UMP -> part of biomass | CCO-CYTOSOL | - | - | -
r1455: cell wall and storage formation (mmol/g) | 0.1652 alpha,alpha-trehalose + 0.3304 GDP-alpha-D-mannose + 0.8261 UDP-alpha-D-galactose + 2.8088 UDP-alpha-D-glucose + 1.5421 UDP-N-acetyl-alpha-D-glucosamine -> part of biomass + 0.3304 GDP + 5.177 UDP | CCO-CYTOSOL | - | - | -
r1460: phospholipid formation (mmol/g) | 0.04314 a cardiolipin + 0.3783 a phosphatidylcholine + 0.85994 an L-1-phosphatidylethanolamine + 0.00887 a 3-O-sn-phosphatidyl-L-serine -> part of biomass | CCO-CYTOSOL | - | - | -